EMBL GEMs Sulfurospirillum barnesii SES 3: Nucleotide Salvage Pathway
Organism: Sulfurospirillum barnesii SES 3
59 reactions and 40 genes.
The model file names no subsystems; reactions are grouped by the subsystem or pathway that their identifiers have in BiGG, VMH, KEGG or MetaCyc, so a group may be only a fragment of its pathway.

reaction | equation | compartment | EC | gene rule | PMID
Adenosine deaminase | Adenosine + H+ + H2O -> Inosine + Ammonium | cytosol | 3.5.4.4 | WP_014768508.1 | -
Purine-nucleoside phosphorylase (Inosine) | Inosine + Phosphate <-> Hypoxanthine + Alpha-D-Ribose 1-phosphate | cytosol | 2.4.2.15 | - | -
Hypoxanthine phosphoribosyltransferase (Hypoxanthine) | Hypoxanthine + 5-Phospho-alpha-D-ribose 1-diphosphate -> IMP + Diphosphate | cytosol | 2.4.2.8 | WP_014769917.1 | -
Purine-nucleoside phosphorylase (Deoxyinosine) | Deoxyinosine + Phosphate <-> 2-Deoxy-D-ribose 1-phosphate + Hypoxanthine | cytosol | 2.4.2.4 | - | -
Purine-nucleoside phosphorylase (Deoxyadenosine) | Deoxyadenosine + Phosphate <-> 2-Deoxy-D-ribose 1-phosphate + Adenine | cytosol | 2.4.2.1 | - | -
Adenine phosphoribosyltransferase | Adenine + 5-Phospho-alpha-D-ribose 1-diphosphate -> AMP + Diphosphate | cytosol | 2.4.2.8 | WP_014769072.1 | -
Purine-nucleoside phosphorylase (Adenosine) | Adenosine + Phosphate <-> Adenine + Alpha-D-Ribose 1-phosphate | cytosol | 2.4.2.1 | - | -
Adenylate kinase | AMP + ATP <-> 2 ADP | cytosol | 2.7.4.3 | WP_014768892.1 | -
Adenylate cyclase | ATP -> CAMP + Diphosphate | cytosol | 4.6.1.1 | WP_014769167.1 or WP_014770675.1 | -
3',5'-cyclic-nucleotide phosphodiesterase | CAMP + H2O -> AMP + H+ | cytosol | 3.1.4.53 | WP_014769196.1 or WP_014770094.1 | -
Ap4A synthetase | 2 ATP + H+ -> P1,P4-Bis(5'-adenosyl) tetraphosphate + Diphosphate | cytosol | 2.7.7 | WP_041671780.1 | -
Ap4A hydrolase | P1,P4-Bis(5'-adenosyl) tetraphosphate + H2O -> 2 ADP + 2 H+ | cytosol | 3.6.1.41 | WP_050985279.1 | -
ATP amine hydrolysis (spontaneous) | ATP + H+ + H2O -> ITP + Ammonium | cytosol | 3.5.4.18 | none (spontaneous) | -
Nucleoside triphosphate pyrophosphorylase (itp) | H2O + ITP -> H+ + IMP + Diphosphate | cytosol | 3.6.1.8 | WP_014770425.1 | -
Cytosine deaminase | Cytosine + H+ + H2O -> Ammonium + Uracil | cytosol | 3.5.4.1 | WP_014768970.1 | -
Dihydrouracil dehydrogenase (NAD) | 5,6-dihydrouracil + Nicotinamide adenine dinucleotide <-> H+ + Nicotinamide adenine dinucleotide - reduced + Uracil | cytosol | 1.3.1.1 | - | -
Uracil phosphoribosyltransferase | 5-Phospho-alpha-D-ribose 1-diphosphate + Uracil -> Diphosphate + UMP | cytosol | 2.4.2.9 | WP_014770559.1 | -
5'-nucleotidase (UMP) | H2O + UMP -> Phosphate + Uridine | cytosol | 3.1.3.5 | WP_083834402.1 | -
UMP kinase | ATP + UMP <-> ADP + UDP | cytosol | 2.7.4.4 | WP_041671787.1 | -
Cytidylate kinase (CMP) | ATP + CMP <-> ADP + CDP | cytosol | 2.7.4.25 | - | -
Nucleoside-diphosphate kinase (ATP:CDP) | ATP + CDP <-> ADP + CTP | cytosol | 2.7.4.6 | WP_014768454.1 | -
Ribonucleoside triphosphate reductase  CTP | CTP + Reduced thioredoxin -> DCTP + H2O + Oxidized thioredoxin | cytosol | 1.17.4.2 | WP_014768286.1 | -
DCTP deaminase | DCTP + H+ + H2O -> DUTP + Ammonium | cytosol | 3.5.4.13 | WP_014770565.1 | -
Nucleoside-diphosphate kinase (ATP:dUDP) | ATP + DUDP <-> ADP + DUTP | cytosol | 2.7.4.6 | WP_014768454.1 | -
Nucleoside-diphosphate kinase (ATP:dCDP) | ATP + DCDP <-> ADP + DCTP | cytosol | 2.7.4.6 | WP_014768454.1 | -
Pyruvate kinase(4) | CDP + H+ + Phosphoenolpyruvate -> CTP + Pyruvate | cytosol | 2.7.1.40 | WP_014768746.1 | -
Ribonucleoside-diphosphate reductase (CDP) | CDP + Reduced thioredoxin -> DCDP + H2O + Oxidized thioredoxin | cytosol | 1.17.4.1 | WP_014768562.1 or (WP_014768283.1 and WP_014768288.1) | -
Deoxyadenosine deaminase | Deoxyadenosine + H+ + H2O -> Deoxyinosine + Ammonium | cytosol | 3.5.4.4 | WP_014768508.1 | -
Deoxyadenylate kinase | ATP + DAMP <-> ADP + DADP | cytosol | 2.7.4.3 | WP_014768892.1 or WP_014769726.1 | -
Nucleoside-diphosphate kinase (ATP:dADP) | ATP + DADP <-> ADP + DATP | cytosol | 2.7.4.6 | WP_014768454.1 | -
Deoxyguanylate kinase (dGMP:ATP) | ATP + DGMP <-> ADP + DGDP | cytosol | 2.7.4.8 | WP_014768654.1 | -
Nucleoside-diphosphate kinase (ATP:dGDP) | ATP + DGDP <-> ADP + DGTP | cytosol | 2.7.4.6 | WP_014768454.1 | -
Diguanylate cyclase | 2 GTP -> 2 Diphosphate + Cyclic diguanosine monophosphate | cytosol | - | WP_014768658.1 or WP_014768898.1 or WP_014768996.1 or WP_014769207.1 or WP_014769561.1 or WP_014769677.1 or WP_014769848.1 or WP_014769924.1 or WP_014769932.1 or WP_014769939.1 or WP_014770124.1 or WP_014770307.1 or WP_014770530.1 or WP_014770611.1 | -
GTP amine hydrolysis (spontaneous) | GTP + H+ + H2O -> Ammonium + XTP | cytosol | - | none (spontaneous) | -
Nucleoside triphosphate pyrophosphorylase (xtp) | H2O + XTP -> H+ + Diphosphate + Xanthosine 5'-phosphate | cytosol | 3.6.1.66 | WP_014770425.1 | -
Guanylate cyclase | GTP -> 3',5'-Cyclic GMP + Diphosphate | cytosol | 4.6.1.2 | WP_014770675.1 | -
3',5'-cyclic-nucleotide phosphodiesterase | 3',5'-Cyclic GMP + H2O -> GMP + H+ | cytosol | 3.1.4.35 | WP_014770094.1 | -
Guanylate kinase (GMP:ATP) | ATP + GMP <-> ADP + GDP | cytosol | 2.7.4.8 | WP_014768654.1 | -
Guanine phosphoribosyltransferase | Guanine + 5-Phospho-alpha-D-ribose 1-diphosphate -> GMP + Diphosphate | cytosol | 2.4.2.8 | WP_014769917.1 | -
Linear diguanylate phosphodiesterase | H2O + 5-Phosphoguanylyl(3->5)guanosine -> 2 GMP + H+ | cytosol | - | - | -
Nucleoside-diphosphate kinase (ATP:GDP) | ATP + GDP <-> ADP + GTP | cytosol | 2.7.4.6 | WP_014768454.1 | -
Nucleoside-diphosphate kinase (ATP:UDP) | ATP + UDP <-> ADP + UTP | cytosol | 2.7.4.6 | WP_014768454.1 | -
Ribonucleoside triphosphate reductase  UTP | Reduced thioredoxin + UTP -> DUTP + H2O + Oxidized thioredoxin | cytosol | 1.17.4.2 | WP_014768286.1 | -
Nicotinate-nucleotide adenylyltransferase | ATP + H+ + Nicotinate D-ribonucleotide <-> Deamino-NAD+ + Diphosphate | cytosol | 2.7.7.18 | WP_014768663.1 | -
Pyruvate kinase(2) | H+ + Phosphoenolpyruvate + UDP -> Pyruvate + UTP | cytosol | 2.7.1.40 | WP_014768746.1 | -
Pyruvate kinase(3) | GDP + H+ + Phosphoenolpyruvate -> GTP + Pyruvate | cytosol | 2.7.1.40 | WP_014768746.1 | -
Ribonucleoside-diphosphate reductase (ADP) | ADP + Reduced thioredoxin -> DADP + H2O + Oxidized thioredoxin | cytosol | 1.17.4.1 | WP_014768562.1 or (WP_014768283.1 and WP_014768288.1) | -
Ribonucleoside-diphosphate reductase (GDP) | GDP + Reduced thioredoxin -> DGDP + H2O + Oxidized thioredoxin | cytosol | 1.17.4.1 | WP_014768562.1 or (WP_014768283.1 and WP_014768288.1) | -
Ribonucleoside-diphosphate reductase (UDP) | Reduced thioredoxin + UDP -> DUDP + H2O + Oxidized thioredoxin | cytosol | 1.17.4.1 | WP_014768562.1 or (WP_014768283.1 and WP_014768288.1) | -
Uridylate kinase (dUMP) | ATP + DUMP <-> ADP + DUDP | cytosol | 2.7.4.9 | WP_014769487.1 | -
Ribonucleoside triphosphate reductase  ATP | ATP + Reduced thioredoxin -> DATP + H2O + Oxidized thioredoxin | cytosol | 1.17.4.2 | WP_014768286.1 | -
Ribonucleoside triphosphate reductase  GTP | GTP + Reduced thioredoxin -> DGTP + H2O + Oxidized thioredoxin | cytosol | 1.17.4.2 | WP_014768286.1 | -
Xanthine phosphoribosyltransferase | 5-Phospho-alpha-D-ribose 1-diphosphate + Xanthine -> Diphosphate + Xanthosine 5'-phosphate | cytosol | 2.4.2.8 | WP_014769917.1 | -
DTMP kinase | ATP + DTMP <-> ADP + DTDP | cytosol | 2.7.4.9 | WP_014769487.1 | -
Nucleoside-diphosphate kinase (ATP:dTDP) | ATP + DTDP <-> ADP + DTTP | cytosol | 2.7.4.6 | WP_014768454.1 | -
Deoxyuridine kinase (ATP:Deoxyuridine) | ATP + Deoxyuridine -> ADP + DUMP + H+ | cytosol | 2.7.1.21 | - | -
5'-nucleotidase (dUMP) | DUMP + H2O -> Deoxyuridine + Phosphate | cytosol | 3.1.3.89 | WP_083834402.1 | -
5'-nucleotidase (dTMP) | DTMP + H2O -> Phosphate + Thymidine | cytosol | 3.1.3.89 | WP_083834402.1 | -
Thymidine kinase (ATP:thymidine) | ATP + Thymidine -> ADP + DTMP + H+ | cytosol | 2.7.1.21 | WP_014769487.1 | -

Genes: WP_014768508.1, WP_014768892.1, WP_014769167.1, WP_014770675.1, WP_014769072.1, WP_050985279.1, WP_041671780.1, WP_014768970.1, WP_014769726.1, WP_014770565.1, WP_014768654.1, WP_014768658.1, WP_014768898.1, WP_014768996.1, WP_014769207.1, WP_014769561.1, WP_014769677.1, WP_014769848.1, WP_014769924.1, WP_014769932.1, WP_014769939.1, WP_014770124.1, WP_014770307.1, WP_014770530.1, WP_014770611.1, WP_014769487.1, WP_014769917.1, WP_014768454.1, WP_014768663.1, WP_083834402.1, WP_014770425.1, WP_014769196.1, WP_014770094.1, WP_014768746.1, WP_014768562.1, WP_014768283.1, WP_014768288.1, WP_014768286.1, WP_041671787.1, WP_014770559.1